Pathway: Fatty acid degradation - Emticicia oligotrophica
KEGG pathway eol00071
Organism: Emticicia oligotrophica (Prokaryotes > Bacteria > Bacteroidota > Emticicia)
Genes are placed on KEGG's reference pathway by orthology. The organism may not use every step.
Only part of this genome's gene assignments is listed here.
Class: Metabolism > Lipid metabolism

## beta-Oxidation (module M00087, complete in this genome)
1. Palmitoyl-CoA => trans-Hexadec-2-enoyl-CoA. Palmitoyl-CoA + FAD <=> trans-Hexadec-2-enoyl-CoA + FADH2 (R01279, EC 1.3.8.7). Catalysed by acyl-CoA dehydrogenase: Emtol_2205.
2. trans-Hexadec-2-enoyl-CoA <=> (S)-3-Hydroxyhexadecanoyl-CoA. (S)-3-Hydroxyhexadecanoyl-CoA <=> trans-Hexadec-2-enoyl-CoA + H2O (R04738, EC 4.2.1.17). Catalysed by enoyl-CoA hydratase: Emtol_2000; 3-hydroxyacyl-CoA dehydrogenase / enoyl-CoA hydratase / 3-hydroxybutyryl-CoA epimerase: Emtol_0742.
3. (S)-3-Hydroxyhexadecanoyl-CoA <=> 3-Oxopalmitoyl-CoA. (S)-3-Hydroxyhexadecanoyl-CoA + NAD+ <=> 3-Oxopalmitoyl-CoA + NADH + H+ (R04737, EC 1.1.1.35). Catalysed by 3-hydroxyacyl-CoA dehydrogenase / enoyl-CoA hydratase / 3-hydroxybutyryl-CoA epimerase: Emtol_0742; 3-hydroxyacyl-CoA dehydrogenase: Emtol_2160.
4. 3-Oxopalmitoyl-CoA <=> Tetradecanoyl-CoA + Acetyl-CoA. Tetradecanoyl-CoA + Acetyl-CoA <=> CoA + 3-Oxopalmitoyl-CoA (R03991, EC 2.3.1.16). Catalysed by acetyl-CoA acyltransferase: Emtol_2158.
5. Tetradecanoyl-CoA => trans-Tetradec-2-enoyl-CoA. Tetradecanoyl-CoA + FAD <=> trans-Tetradec-2-enoyl-CoA + FADH2 (R03990, EC 1.3.8.7). Catalysed by acyl-CoA dehydrogenase: Emtol_2205.
6. trans-Tetradec-2-enoyl-CoA <=> (S)-3-Hydroxytetradecanoyl-CoA. (S)-3-Hydroxytetradecanoyl-CoA <=> trans-Tetradec-2-enoyl-CoA + H2O (R04740, EC 4.2.1.17). Catalysed by enoyl-CoA hydratase: Emtol_2000; 3-hydroxyacyl-CoA dehydrogenase / enoyl-CoA hydratase / 3-hydroxybutyryl-CoA epimerase: Emtol_0742.
7. (S)-3-Hydroxytetradecanoyl-CoA <=> 3-Oxotetradecanoyl-CoA. (S)-3-Hydroxytetradecanoyl-CoA + NAD+ <=> 3-Oxotetradecanoyl-CoA + NADH (R04739, EC 1.1.1.35). Catalysed by 3-hydroxyacyl-CoA dehydrogenase / enoyl-CoA hydratase / 3-hydroxybutyryl-CoA epimerase: Emtol_0742; 3-hydroxyacyl-CoA dehydrogenase: Emtol_2160.
8. 3-Oxotetradecanoyl-CoA <=> Lauroyl-CoA + Acetyl-CoA. Lauroyl-CoA + Acetyl-CoA <=> CoA + 3-Oxotetradecanoyl-CoA (R03858, EC 2.3.1.16). Catalysed by acetyl-CoA acyltransferase: Emtol_2158.
9. Lauroyl-CoA => 2-trans-Dodecenoyl-CoA. Lauroyl-CoA + FAD <=> 2-trans-Dodecenoyl-CoA + FADH2 (R03857, EC 1.3.8.7). Catalysed by acyl-CoA dehydrogenase: Emtol_2205.
10. 2-trans-Dodecenoyl-CoA <=> (S)-3-Hydroxydodecanoyl-CoA. (S)-3-Hydroxydodecanoyl-CoA <=> 2-trans-Dodecenoyl-CoA + H2O (R04170, EC 4.2.1.17). Catalysed by enoyl-CoA hydratase: Emtol_2000; 3-hydroxyacyl-CoA dehydrogenase / enoyl-CoA hydratase / 3-hydroxybutyryl-CoA epimerase: Emtol_0742.
11. (S)-3-Hydroxydodecanoyl-CoA <=> 3-Oxododecanoyl-CoA. (S)-3-Hydroxydodecanoyl-CoA + NAD+ <=> 3-Oxododecanoyl-CoA + NADH + H+ (R04741, EC 1.1.1.35). Catalysed by 3-hydroxyacyl-CoA dehydrogenase / enoyl-CoA hydratase / 3-hydroxybutyryl-CoA epimerase: Emtol_0742; 3-hydroxyacyl-CoA dehydrogenase: Emtol_2160.
12. 3-Oxododecanoyl-CoA <=> Decanoyl-CoA + Acetyl-CoA. Decanoyl-CoA + Acetyl-CoA <=> CoA + 3-Oxododecanoyl-CoA (R04742, EC 2.3.1.16). Catalysed by acetyl-CoA acyltransferase: Emtol_2158.
13. Decanoyl-CoA => trans-Dec-2-enoyl-CoA. Decanoyl-CoA + FAD <=> trans-Dec-2-enoyl-CoA + FADH2 (R04754, EC 1.3.8.7). Catalysed by acyl-CoA dehydrogenase: Emtol_2205.
14. trans-Dec-2-enoyl-CoA <=> (S)-Hydroxydecanoyl-CoA. (S)-Hydroxydecanoyl-CoA <=> trans-Dec-2-enoyl-CoA + H2O (R04744, EC 4.2.1.17). Catalysed by enoyl-CoA hydratase: Emtol_2000; 3-hydroxyacyl-CoA dehydrogenase / enoyl-CoA hydratase / 3-hydroxybutyryl-CoA epimerase: Emtol_0742.
15. (S)-Hydroxydecanoyl-CoA <=> 3-Oxodecanoyl-CoA. (S)-Hydroxydecanoyl-CoA + NAD+ <=> 3-Oxodecanoyl-CoA + NADH + H+ (R04743, EC 1.1.1.35). Catalysed by 3-hydroxyacyl-CoA dehydrogenase: Emtol_2160.
16. 3-Oxodecanoyl-CoA <=> Octanoyl-CoA + Acetyl-CoA. Octanoyl-CoA + Acetyl-CoA <=> CoA + 3-Oxodecanoyl-CoA (R03778, EC 2.3.1.16). Catalysed by acetyl-CoA acyltransferase: Emtol_2158.
17. Octanoyl-CoA => trans-Oct-2-enoyl-CoA. Octanoyl-CoA + FAD <=> trans-Oct-2-enoyl-CoA + FADH2 (R03777, EC 1.3.8.7). Catalysed by acyl-CoA dehydrogenase: Emtol_2205.
18. trans-Oct-2-enoyl-CoA <=> (S)-3-Hydroxyoctanoyl-CoA. (S)-3-Hydroxyoctanoyl-CoA <=> trans-Oct-2-enoyl-CoA + H2O (R04746, EC 4.2.1.17). Catalysed by enoyl-CoA hydratase: Emtol_2000; 3-hydroxyacyl-CoA dehydrogenase / enoyl-CoA hydratase / 3-hydroxybutyryl-CoA epimerase: Emtol_0742.
19. (S)-3-Hydroxyoctanoyl-CoA <=> 3-Oxooctanoyl-CoA. (S)-3-Hydroxyoctanoyl-CoA + NAD+ <=> 3-Oxooctanoyl-CoA + NADH + H+ (R04745, EC 1.1.1.35). Catalysed by 3-hydroxyacyl-CoA dehydrogenase / enoyl-CoA hydratase / 3-hydroxybutyryl-CoA epimerase: Emtol_0742; 3-hydroxyacyl-CoA dehydrogenase: Emtol_2160.
20. 3-Oxooctanoyl-CoA <=> Hexanoyl-CoA + Acetyl-CoA. Hexanoyl-CoA + Acetyl-CoA <=> CoA + 3-Oxooctanoyl-CoA (R04747, EC 2.3.1.16). Catalysed by acetyl-CoA acyltransferase: Emtol_2158.
21. Hexanoyl-CoA => trans-Hex-2-enoyl-CoA. Hexanoyl-CoA + FAD <=> trans-Hex-2-enoyl-CoA + FADH2 (R04751, EC 1.3.8.7). Catalysed by acyl-CoA dehydrogenase: Emtol_2205.
22. trans-Hex-2-enoyl-CoA <=> (S)-Hydroxyhexanoyl-CoA. (S)-Hydroxyhexanoyl-CoA <=> trans-Hex-2-enoyl-CoA + H2O (R04749, EC 4.2.1.17). Catalysed by enoyl-CoA hydratase: Emtol_2000; 3-hydroxyacyl-CoA dehydrogenase / enoyl-CoA hydratase / 3-hydroxybutyryl-CoA epimerase: Emtol_0742.
23. (S)-Hydroxyhexanoyl-CoA <=> 3-Oxohexanoyl-CoA. (S)-Hydroxyhexanoyl-CoA + NAD+ <=> 3-Oxohexanoyl-CoA + NADH + H+ (R04748, EC 1.1.1.35). Catalysed by 3-hydroxyacyl-CoA dehydrogenase / enoyl-CoA hydratase / 3-hydroxybutyryl-CoA epimerase: Emtol_0742; 3-hydroxyacyl-CoA dehydrogenase: Emtol_2160.
24. 3-Oxohexanoyl-CoA <=> Butanoyl-CoA + Acetyl-CoA. Acetyl-CoA + Butanoyl-CoA <=> CoA + 3-Oxohexanoyl-CoA (R01177, EC 2.3.1.16, 2.3.1.9). Catalysed by acetyl-CoA C-acetyltransferase: Emtol_1344, Emtol_4121; acetyl-CoA acyltransferase: Emtol_2158.
25. Butanoyl-CoA => Crotonoyl-CoA. Butanoyl-CoA + FAD <=> FADH2 + Crotonoyl-CoA (R01175, EC 1.3.8.7). Catalysed by acyl-CoA dehydrogenase: Emtol_2205.
26. Crotonoyl-CoA <=> (S)-3-Hydroxybutanoyl-CoA. (S)-3-Hydroxybutanoyl-CoA <=> Crotonoyl-CoA + H2O (R03026, EC 4.2.1.17). Catalysed by enoyl-CoA hydratase: Emtol_2000; 3-hydroxyacyl-CoA dehydrogenase / enoyl-CoA hydratase / 3-hydroxybutyryl-CoA epimerase: Emtol_0742.
27. (S)-3-Hydroxybutanoyl-CoA <=> Acetoacetyl-CoA. (S)-3-Hydroxybutanoyl-CoA + NAD+ <=> Acetoacetyl-CoA + NADH + H+ (R01975, EC 1.1.1.35). Catalysed by 3-hydroxyacyl-CoA dehydrogenase / enoyl-CoA hydratase / 3-hydroxybutyryl-CoA epimerase: Emtol_0742; 3-hydroxyacyl-CoA dehydrogenase: Emtol_2160.
28. Acetoacetyl-CoA <=> Acetyl-CoA. 2 Acetyl-CoA <=> CoA + Acetoacetyl-CoA (R00238, EC 2.3.1.16, 2.3.1.9). Catalysed by acetyl-CoA C-acetyltransferase: Emtol_1344, Emtol_4121; acetyl-CoA acyltransferase: Emtol_2158.

## Further reactions
* Hexadecanoic acid <=> Palmitoyl-CoA. ATP + Hexadecanoic acid + CoA <=> AMP + Palmitoyl-CoA + Diphosphate (R01280, EC 6.2.1.3). Catalysed by long-chain-fatty-acid---CoA ligase: Emtol_0668, Emtol_1449, Emtol_1913, Emtol_2119.
* (S)-3-Hydroxybutanoyl-CoA <=> (R)-3-Hydroxybutanoyl-CoA (R03276, EC 5.1.2.3). Catalysed by 3-hydroxyacyl-CoA dehydrogenase / enoyl-CoA hydratase / 3-hydroxybutyryl-CoA epimerase: Emtol_0742.
* Glutaryl-CoA => Crotonoyl-CoA. Glutaryl-CoA + FAD <=> FADH2 + Crotonoyl-CoA + CO2 (R02487, EC 1.3.8.6). Catalysed by glutaryl-CoA dehydrogenase: Emtol_3069.
* Fatty acid => omega-Hydroxy fatty acid. Fatty acid + Oxygen + 2 Reduced rubredoxin + 2 H+ <=> omega-Hydroxy fatty acid + 2 Oxidized rubredoxin + H2O (R01347, EC 1.14.15.3). Catalysed by alkane 1-monooxygenase: Emtol_2027.
* Oxidized rubredoxin => Reduced rubredoxin. 2 Reduced rubredoxin + NAD+ + H+ <=> 2 Oxidized rubredoxin + NADH (R02000, EC 1.18.1.3). Catalysed by 3-phenylpropionate/trans-cinnamate dioxygenase ferredoxin reductase component: Emtol_3253.
* Reduced rubredoxin + Alkane => Primary alcohol + Oxidized rubredoxin. Alkane + 2 Reduced rubredoxin + Oxygen + 2 H+ <=> 2 Oxidized rubredoxin + Primary alcohol + H2O (R02281, EC 1.14.15.3). Catalysed by alkane 1-monooxygenase: Emtol_2027.

## Modules complete in this genome
* beta-Oxidation, acyl-CoA synthesis (M00086)
* beta-Oxidation (M00087)
